Organism: Elaeis guineensis
Source: MapMan bin assignment (PLAZA 5.0)

Genes assigned to this bin (13):
p5.00_sc00099_p0035, p5.00_sc00117_p0003, p5.00_sc00194_p0005, p5.00_sc00100_p0016, p5.00_sc00003_p0018, p5.00_sc00004_p0278, p5.00_sc00075_p0066, p5.00_sc00200_p0020, p5.00_sc11397_p0001, p5.00_sc00273_p0011, p5.00_sc01429_p0001, p5.00_sc00038_p0026, p5.00_sc00069_p0052

MapMan bin: Cell cycle organisation > DNA replication > telomere replication > telomeric dsDNA-binding protein
Identifier: 13.2.5.3
Parent bin: Cell cycle organisation > DNA replication > telomere replication
